# Phosphonate and phosphinate metabolism - Pygoscelis adeliae (Adelie penguin)
KEGG pathway padl00440
Organism: Pygoscelis adeliae (Adelie penguin) (Eukaryotes > Animals > Birds > other Neoaves)
Genes are placed on KEGG's reference pathway by orthology. The organism may not use every step.
Only part of this genome's gene assignments is listed here.
Class: Metabolism > Metabolism of other amino acids

Reactions
  2-Aminoethylphosphonate => CMP-2-aminoethylphosphonate. CTP + 2-Aminoethylphosphonate <=> Diphosphate + CMP-2-aminoethylphosphonate (R04247, EC 2.7.7.14). Catalysed by ethanolamine-phosphate cytidylyltransferase: PCYT2 (103917413).
  CMP-2-aminoethylphosphonate => Diacylglyceryl-2-aminoethylphosphonate. CMP-2-aminoethylphosphonate + 1,2-Diacyl-sn-glycerol <=> CMP + Diacylglyceryl-2-aminoethylphosphonate (R04920, EC 2.7.8.1). Catalysed by ethanolaminephosphotransferase: 103923143, SELENOI (103923908); choline/ethanolamine phosphotransferase: CEPT1 (103926254).
  N-Trimethyl-2-aminoethylphosphonate => CMP-N-trimethyl-2-aminoethylphosphonate. CTP + N-Trimethyl-2-aminoethylphosphonate <=> Diphosphate + CMP-N-trimethyl-2-aminoethylphosphonate (R02590, EC 2.7.7.15). Catalysed by choline-phosphate cytidylyltransferase: PCYT1B (103914497), PCYT1A (103916575).
  CMP-N-trimethyl-2-aminoethylphosphonate => Diacylglyceryl-N-trimethyl-2-aminoethylphosphonate. CMP-N-trimethyl-2-aminoethylphosphonate + 1,2-Diacyl-sn-glycerol <=> CMP + Diacylglyceryl-N-trimethyl-2-aminoethylphosphonate (R04922, EC 2.7.8.2). Catalysed by diacylglycerol cholinephosphotransferase: CHPT1 (103924522); choline/ethanolamine phosphotransferase: CEPT1.
